Fatty acid elongation - Globicephala melas (long-finned pilot whale)
KEGG pathway gmf00062
Organism: Globicephala melas (long-finned pilot whale) (Eukaryotes > Animals > Mammals > Artiodactyla)
Projected from a reference pathway through KEGG orthologs, so not all of it need apply to this organism.
Class: Metabolism > Lipid metabolism

## Fatty acid elongation in mitochondria (module M00085, complete in this genome)
Step 1: Acyl-CoA + Acetyl-CoA => 3-Oxoacyl-CoA. Acyl-CoA + Acetyl-CoA <=> CoA + 3-Oxoacyl-CoA (R00391, EC 2.3.1.16). Catalysed by acetyl-CoA acyltransferase 2: ACAA2 (115859244); acetyl-CoA acyltransferase: HADHB (115854241).
Step 2: 3-Oxoacyl-CoA <=> (3S)-3-Hydroxyacyl-CoA. (3S)-3-Hydroxyacyl-CoA + NAD+ <=> 3-Oxoacyl-CoA + NADH + H+ (R01778, EC 1.1.1.211, 1.1.1.35). Catalysed by 3-hydroxyacyl-CoA dehydrogenase: HADH (115857234); enoyl-CoA hydratase / long-chain 3-hydroxyacyl-CoA dehydrogenase: HADHA (115854240).
Step 3: (3S)-3-Hydroxyacyl-CoA <=> trans-2,3-Dehydroacyl-CoA. (3S)-3-Hydroxyacyl-CoA <=> trans-2,3-Dehydroacyl-CoA + H2O (R02685, EC 4.2.1.17). Catalysed by enoyl-CoA hydratase: ECHS1 (115839882); enoyl-CoA hydratase / long-chain 3-hydroxyacyl-CoA dehydrogenase: HADHA.
Step 4: trans-2,3-Dehydroacyl-CoA => Acyl-CoA. Acyl-CoA + NADP+ <=> trans-2,3-Dehydroacyl-CoA + NADPH + H+ (R07162, EC 1.3.1.38). Catalysed by mitochondrial enoyl-[acyl-carrier protein] reductase / trans-2-enoyl-CoA reductase: MECR (115861259).
Step 5: From the substrate of step 1: Butanoyl-CoA + Acetyl-CoA => 3-Oxohexanoyl-CoA. Acetyl-CoA + Butanoyl-CoA <=> CoA + 3-Oxohexanoyl-CoA (R01177, EC 2.3.1.16). Catalysed by acetyl-CoA acyltransferase 2: ACAA2; acetyl-CoA acyltransferase: HADHB.
Step 6: 3-Oxohexanoyl-CoA <=> (S)-Hydroxyhexanoyl-CoA. (S)-Hydroxyhexanoyl-CoA + NAD+ <=> 3-Oxohexanoyl-CoA + NADH + H+ (R04748, EC 1.1.1.211, 1.1.1.35). Catalysed by 3-hydroxyacyl-CoA dehydrogenase: HADH; enoyl-CoA hydratase / long-chain 3-hydroxyacyl-CoA dehydrogenase: HADHA.
Step 7: (S)-Hydroxyhexanoyl-CoA <=> trans-Hex-2-enoyl-CoA. (S)-Hydroxyhexanoyl-CoA <=> trans-Hex-2-enoyl-CoA + H2O (R04749, EC 4.2.1.17). Catalysed by enoyl-CoA hydratase: ECHS1; enoyl-CoA hydratase / long-chain 3-hydroxyacyl-CoA dehydrogenase: HADHA.
Step 8: trans-Hex-2-enoyl-CoA => Hexanoyl-CoA. trans-Hex-2-enoyl-CoA + NADPH + H+ <=> Hexanoyl-CoA + NADP+ (R06985, EC 1.3.1.38). Catalysed by mitochondrial enoyl-[acyl-carrier protein] reductase / trans-2-enoyl-CoA reductase: MECR.
Step 9: Hexanoyl-CoA + Acetyl-CoA => 3-Oxooctanoyl-CoA. Hexanoyl-CoA + Acetyl-CoA <=> CoA + 3-Oxooctanoyl-CoA (R04747, EC 2.3.1.16). Catalysed by acetyl-CoA acyltransferase 2: ACAA2; acetyl-CoA acyltransferase: HADHB.
Step 10: 3-Oxooctanoyl-CoA <=> (S)-3-Hydroxyoctanoyl-CoA. (S)-3-Hydroxyoctanoyl-CoA + NAD+ <=> 3-Oxooctanoyl-CoA + NADH + H+ (R04745, EC 1.1.1.211, 1.1.1.35). Catalysed by 3-hydroxyacyl-CoA dehydrogenase: HADH; enoyl-CoA hydratase / long-chain 3-hydroxyacyl-CoA dehydrogenase: HADHA.
Step 11: (S)-3-Hydroxyoctanoyl-CoA <=> trans-Oct-2-enoyl-CoA. (S)-3-Hydroxyoctanoyl-CoA <=> trans-Oct-2-enoyl-CoA + H2O (R04746, EC 4.2.1.17). Catalysed by enoyl-CoA hydratase: ECHS1; enoyl-CoA hydratase / long-chain 3-hydroxyacyl-CoA dehydrogenase: HADHA.
Step 12: trans-Oct-2-enoyl-CoA => Octanoyl-CoA. Octanoyl-CoA + NADP+ <=> trans-Oct-2-enoyl-CoA + NADPH + H+ (R03776, EC 1.3.1.38). Catalysed by mitochondrial enoyl-[acyl-carrier protein] reductase / trans-2-enoyl-CoA reductase: MECR.
Step 13: Octanoyl-CoA + Acetyl-CoA => 3-Oxodecanoyl-CoA. Octanoyl-CoA + Acetyl-CoA <=> CoA + 3-Oxodecanoyl-CoA (R03778, EC 2.3.1.16). Catalysed by acetyl-CoA acyltransferase 2: ACAA2; acetyl-CoA acyltransferase: HADHB.
Step 14: 3-Oxodecanoyl-CoA <=> (S)-Hydroxydecanoyl-CoA. (S)-Hydroxydecanoyl-CoA + NAD+ <=> 3-Oxodecanoyl-CoA + NADH + H+ (R04743, EC 1.1.1.211, 1.1.1.35). Catalysed by 3-hydroxyacyl-CoA dehydrogenase: HADH; enoyl-CoA hydratase / long-chain 3-hydroxyacyl-CoA dehydrogenase: HADHA.
Step 15: (S)-Hydroxydecanoyl-CoA <=> trans-Dec-2-enoyl-CoA. (S)-Hydroxydecanoyl-CoA <=> trans-Dec-2-enoyl-CoA + H2O (R04744, EC 4.2.1.17). Catalysed by enoyl-CoA hydratase: ECHS1; enoyl-CoA hydratase / long-chain 3-hydroxyacyl-CoA dehydrogenase: HADHA.
Step 16: trans-Dec-2-enoyl-CoA => Decanoyl-CoA. Decanoyl-CoA + NADP+ <=> trans-Dec-2-enoyl-CoA + NADPH + H+ (R04753, EC 1.3.1.38). Catalysed by mitochondrial enoyl-[acyl-carrier protein] reductase / trans-2-enoyl-CoA reductase: MECR.
Step 17: Decanoyl-CoA + Acetyl-CoA => 3-Oxododecanoyl-CoA. Decanoyl-CoA + Acetyl-CoA <=> CoA + 3-Oxododecanoyl-CoA (R04742, EC 2.3.1.16). Catalysed by acetyl-CoA acyltransferase 2: ACAA2; acetyl-CoA acyltransferase: HADHB.
Step 18: 3-Oxododecanoyl-CoA <=> (S)-3-Hydroxydodecanoyl-CoA. (S)-3-Hydroxydodecanoyl-CoA + NAD+ <=> 3-Oxododecanoyl-CoA + NADH + H+ (R04741, EC 1.1.1.211, 1.1.1.35). Catalysed by 3-hydroxyacyl-CoA dehydrogenase: HADH; enoyl-CoA hydratase / long-chain 3-hydroxyacyl-CoA dehydrogenase: HADHA.
Step 19: (S)-3-Hydroxydodecanoyl-CoA <=> 2-trans-Dodecenoyl-CoA. (S)-3-Hydroxydodecanoyl-CoA <=> 2-trans-Dodecenoyl-CoA + H2O (R04170, EC 4.2.1.17). Catalysed by enoyl-CoA hydratase: ECHS1; enoyl-CoA hydratase / long-chain 3-hydroxyacyl-CoA dehydrogenase: HADHA.
Step 20: 2-trans-Dodecenoyl-CoA => Lauroyl-CoA. Lauroyl-CoA + NADP+ <=> 2-trans-Dodecenoyl-CoA + NADPH + H+ (R03856, EC 1.3.1.38). Catalysed by mitochondrial enoyl-[acyl-carrier protein] reductase / trans-2-enoyl-CoA reductase: MECR.
Step 21: Lauroyl-CoA + Acetyl-CoA => 3-Oxotetradecanoyl-CoA. Lauroyl-CoA + Acetyl-CoA <=> CoA + 3-Oxotetradecanoyl-CoA (R03858, EC 2.3.1.16). Catalysed by acetyl-CoA acyltransferase 2: ACAA2; acetyl-CoA acyltransferase: HADHB.
Step 22: 3-Oxotetradecanoyl-CoA <=> (S)-3-Hydroxytetradecanoyl-CoA. (S)-3-Hydroxytetradecanoyl-CoA + NAD+ <=> 3-Oxotetradecanoyl-CoA + NADH (R04739, EC 1.1.1.211, 1.1.1.35). Catalysed by 3-hydroxyacyl-CoA dehydrogenase: HADH; enoyl-CoA hydratase / long-chain 3-hydroxyacyl-CoA dehydrogenase: HADHA.
Step 23: (S)-3-Hydroxytetradecanoyl-CoA <=> trans-Tetradec-2-enoyl-CoA. (S)-3-Hydroxytetradecanoyl-CoA <=> trans-Tetradec-2-enoyl-CoA + H2O (R04740, EC 4.2.1.17). Catalysed by enoyl-CoA hydratase: ECHS1; enoyl-CoA hydratase / long-chain 3-hydroxyacyl-CoA dehydrogenase: HADHA.
Step 24: trans-Tetradec-2-enoyl-CoA => Tetradecanoyl-CoA. Tetradecanoyl-CoA + NADP+ <=> trans-Tetradec-2-enoyl-CoA + NADPH + H+ (R03989, EC 1.3.1.38). Catalysed by mitochondrial enoyl-[acyl-carrier protein] reductase / trans-2-enoyl-CoA reductase: MECR.
Step 25: Tetradecanoyl-CoA + Acetyl-CoA => 3-Oxopalmitoyl-CoA. Tetradecanoyl-CoA + Acetyl-CoA <=> CoA + 3-Oxopalmitoyl-CoA (R03991, EC 2.3.1.16). Catalysed by acetyl-CoA acyltransferase 2: ACAA2; acetyl-CoA acyltransferase: HADHB.
Step 26: 3-Oxopalmitoyl-CoA <=> (S)-3-Hydroxyhexadecanoyl-CoA. (S)-3-Hydroxyhexadecanoyl-CoA + NAD+ <=> 3-Oxopalmitoyl-CoA + NADH + H+ (R04737, EC 1.1.1.211, 1.1.1.35). Catalysed by 3-hydroxyacyl-CoA dehydrogenase: HADH; enoyl-CoA hydratase / long-chain 3-hydroxyacyl-CoA dehydrogenase: HADHA.
Step 27: (S)-3-Hydroxyhexadecanoyl-CoA <=> trans-Hexadec-2-enoyl-CoA. (S)-3-Hydroxyhexadecanoyl-CoA <=> trans-Hexadec-2-enoyl-CoA + H2O (R04738, EC 4.2.1.17). Catalysed by enoyl-CoA hydratase: ECHS1; enoyl-CoA hydratase / long-chain 3-hydroxyacyl-CoA dehydrogenase: HADHA.
Step 28: trans-Hexadec-2-enoyl-CoA => Palmitoyl-CoA. Palmitoyl-CoA + NADP+ <=> trans-Hexadec-2-enoyl-CoA + NADPH + H+ (R01278, EC 1.3.1.38). Catalysed by mitochondrial enoyl-[acyl-carrier protein] reductase / trans-2-enoyl-CoA reductase: MECR.

## Further reactions
Palmitoyl-CoA => Hexadecanoic acid. Palmitoyl-CoA + H2O <=> CoA + Hexadecanoic acid (R01274, EC 3.1.2.2, 3.1.2.22). Catalysed by acyl-coenzyme A thioesterase 1/2/4: 115839683, ACOT4 (115839684); palmitoyl-protein thioesterase: PPT2 (115849405), PPT1 (115859315); acyl-coenzyme A thioesterase 7: ACOT7 (115865393).
Malonyl-CoA + Very-long-chain acyl-CoA => Very-long-chain 3-oxoacyl-CoA. Very-long-chain acyl-CoA + Malonyl-CoA <=> Very-long-chain 3-oxoacyl-CoA + CO2 + CoA (R10825, EC 2.3.1.199). Catalysed by elongation of very long chain fatty acids protein 6: ELOVL6 (115857215); elongation of very long chain fatty acids protein 2: ELOVL2 (115866006); elongation of very long chain fatty acids protein 5: ELOVL5 (115860593); elongation of very long chain fatty acids protein 1: ELOVL1 (115858642); elongation of very long chain fatty acids protein 3: ELOVL3 (115858007); elongation of very long chain fatty acids protein 4: ELOVL4 (115854729); elongation of very long chain fatty acids protein 7: ELOVL7 (115845696).
Very-long-chain 3-oxoacyl-CoA => Very-long-chain (3R)-3-hydroxyacyl-CoA. Very-long-chain (3R)-3-hydroxyacyl-CoA + NADP+ <=> Very-long-chain 3-oxoacyl-CoA + NADPH + H+ (R10826, EC 1.1.1.330). Catalysed by 17beta-estradiol 17-dehydrogenase / very-long-chain 3-oxoacyl-CoA reductase: HSD17B12 (115857519).
Very-long-chain (3R)-3-hydroxyacyl-CoA => Very-long-chain trans-2,3-dehydroacyl-CoA. Very-long-chain (3R)-3-hydroxyacyl-CoA <=> Very-long-chain trans-2,3-dehydroacyl-CoA + H2O (R10827, EC 4.2.1.134). Catalysed by very-long-chain (3R)-3-hydroxyacyl-CoA dehydratase: HACD1 (115840001), HACD4 (115844008), HACD2 (115854410), HACD3 (115862904).
Very-long-chain trans-2,3-dehydroacyl-CoA => Long-chain acyl-CoA. Very-long-chain acyl-CoA + NADP+ <=> Very-long-chain trans-2,3-dehydroacyl-CoA + NADPH + H+ (R10828, EC 1.3.1.93). Catalysed by very-long-chain enoyl-CoA reductase: TECR (115865240).
Long-chain acyl-CoA => Long-chain fatty acid. Long-chain acyl-CoA + H2O <=> Long-chain fatty acid + CoA (R09450, EC 3.1.2.2). Catalysed by acyl-coenzyme A thioesterase 1/2/4: 115839683, ACOT4; acyl-coenzyme A thioesterase THEM4: THEM4 (115847025); acyl-coenzyme A thioesterase 7: ACOT7; acyl-coenzyme A thioesterase MBLAC2: MBLAC2 (115847556).

## Modules complete in this genome
Fatty acid elongation in endoplasmic reticulum (M00415)
Fatty acid elongation in mitochondria (M00085)
